Ubiquinone and other terpenoid-quinone biosynthesis - Callorhinchus milii (elephant shark)
KEGG pathway cmk00130
Organism: Callorhinchus milii (elephant shark) (Eukaryotes > Animals > other Vertebrates > Cartilaginous fishes)
Derived from the reference map by orthology, which does not show that the pathway is active here.
Class: Metabolism > Metabolism of cofactors and vitamins

Ubiquinone (UQ), also called coenzyme Q, and plastoquinone (PQ) are electron carriers in oxidative phosphorylation and photosynthesis, respectively. The quinoid nucleus of ubiquinone is derived from the shikimate pathway; 4-hydroxybenzoate is directly formed from chorismate in bacteria, while it can be formed from either chorismate or tyrosine in yeast. The following biosynthesis of terpenoid moiety involves reactions of prenylation, decarboxylation, and three hydroxylations alternating with three methylations. The order of these reactions are somewhat different between bacteria and yeast. Phylloquinone (vitamin K1), menaquinone (vitamin K2), and tocopherol (vitamin E) are fat-soluble vitamins. Phylloquinone is a compound present in all photosynthetic plants serving as a cofactor for photosystem I-mediated electron transport. Menaquinone is an obligatory component of the electron-transfer pathway in bacteria.

Ubiquinone biosynthesis, eukaryotes, 4-hydroxybenzoate + polyprenyl-PP => ubiquinone (module M00128, complete in this genome):
Step 1: 4-Hydroxybenzoate + all-trans-Polyprenyl diphosphate => 4-Hydroxy-3-polyprenylbenzoate. all-trans-Polyprenyl diphosphate + 4-Hydroxybenzoate <=> 4-Hydroxy-3-polyprenylbenzoate + Diphosphate (R05000, EC 2.5.1.39). Catalysed by 4-hydroxybenzoate polyprenyltransferase: coq2 (103175769).
Step 2: 4-Hydroxy-3-polyprenylbenzoate => 3,4-Dihydroxy-5-polyprenylbenzoate. 4-Hydroxy-3-polyprenylbenzoate + 2 Reduced [2Fe-2S] ferredoxin + Oxygen + 2 H+ <=> 3,4-Dihydroxy-5-polyprenylbenzoate + 2 Oxidized [2Fe-2S] ferredoxin + H2O (R08770, EC 1.14.15.45). Catalysed by 4-hydroxy-3-polyprenylbenzoate 5-hydroxylase / 2-methoxy-6-polyprenylphenol 4-hydroxylase: coq6 (103186792).
Step 3: 3,4-Dihydroxy-5-polyprenylbenzoate => 3-Methoxy-4-hydroxy-5-polyprenylbenzoate. 3,4-Dihydroxy-5-polyprenylbenzoate + S-Adenosyl-L-methionine <=> 3-Methoxy-4-hydroxy-5-polyprenylbenzoate + S-Adenosyl-L-homocysteine (R08771, EC 2.1.1.114). Catalysed by polyprenyldihydroxybenzoate methyltransferase / 3-demethylubiquinol 3-O-methyltransferase: coq3 (103178294).
Step 4: 3-Methoxy-4-hydroxy-5-polyprenylbenzoate => 2-Polyprenyl-6-methoxyphenol. 3-Methoxy-4-hydroxy-5-polyprenylbenzoate <=> 2-Polyprenyl-6-methoxyphenol + CO2 (R08772, EC 4.1.1.130). Catalysed by 4-hydroxy-3-methoxy-5-polyprenylbenzoate decarboxylase: coq4 (103183015).
Step 5: 2-Polyprenyl-6-methoxyphenol => 2-Methoxy-6-all-trans-polyprenyl-1,4-benzoquinol. 2-Polyprenyl-6-methoxyphenol + 2 Reduced [2Fe-2S] ferredoxin + Oxygen + 2 H+ <=> 2-Methoxy-6-all-trans-polyprenyl-1,4-benzoquinol + 2 Oxidized [2Fe-2S] ferredoxin + H2O (R13426, EC 1.14.15.46). Catalysed by 4-hydroxy-3-polyprenylbenzoate 5-hydroxylase / 2-methoxy-6-polyprenylphenol 4-hydroxylase: coq6.
Step 6: 2-Methoxy-6-all-trans-polyprenyl-1,4-benzoquinol => 5-Methoxy-2-methyl-3-(all-trans-polyprenyl)benzene-1,4-diol. S-Adenosyl-L-methionine + 2-Methoxy-6-all-trans-polyprenyl-1,4-benzoquinol <=> S-Adenosyl-L-homocysteine + 5-Methoxy-2-methyl-3-(all-trans-polyprenyl)benzene-1,4-diol (R09737, EC 2.1.1.201). Catalysed by 2-methoxy-6-polyprenyl-1,4-benzoquinol methylase: coq5 (103182191).
Step 7: 5-Methoxy-2-methyl-3-(all-trans-polyprenyl)benzene-1,4-diol <=> 2-Polyprenyl-3-methyl-6-methoxy-1,4-benzoquinone. Reaction R13456. No gene is listed for this step.
Step 8: 2-Polyprenyl-3-methyl-6-methoxy-1,4-benzoquinone => 2-Polyprenyl-3-methyl-5-hydroxy-6-methoxy-1,4-benzoquinone. 2-Polyprenyl-3-methyl-6-methoxy-1,4-benzoquinone + NADH + Oxygen <=> 2-Polyprenyl-3-methyl-5-hydroxy-6-methoxy-1,4-benzoquinone + NAD+ + H2O (R13408, EC 1.14.13.253). Catalysed by 3-demethoxyubiquinone 3-hydroxylase (NADH): coq7 (103178803).
Step 9: 2-Polyprenyl-3-methyl-5-hydroxy-6-methoxy-1,4-benzoquinone <=> Ubiquinone. 2-Polyprenyl-3-methyl-5-hydroxy-6-methoxy-1,4-benzoquinone + S-Adenosyl-L-methionine <=> Ubiquinone + S-Adenosyl-L-homocysteine (R08781, EC 2.1.1.64). Catalysed by polyprenyldihydroxybenzoate methyltransferase / 3-demethylubiquinol 3-O-methyltransferase: coq3.

Further reactions:
  5-Methoxy-2-methyl-3-(all-trans-polyprenyl)benzene-1,4-diol => 3-Demethylubiquinol. 5-Methoxy-2-methyl-3-(all-trans-polyprenyl)benzene-1,4-diol + Reduced acceptor + Oxygen <=> 3-Demethylubiquinol + Acceptor + H2O (R12067, EC 1.14.99.60). Catalysed by 3-demethoxyubiquinol 3-hydroxylase: coq7.
  Phylloquinol => Vitamin K1 epoxide. Gla protein + Vitamin K1 epoxide + H2O <=> Gla protein precursor + Phylloquinol + CO2 + Oxygen (R05144, EC 4.1.1.90). Catalysed by vitamin K-dependent gamma-carboxylase: ggcx (103187831).
  Vitamin K1 epoxide => Phylloquinone. Phylloquinone + Oxidized dithiothreitol + H2O <=> Vitamin K1 epoxide + Dithiothreitol (R03511, EC 1.17.4.4). Catalysed by vitamin-K-epoxide reductase (warfarin-sensitive): vkorc1l1 (103180624).
  Links 2-Polyprenyl-3-methyl-6-methoxy-1,4-benzoquinone and 2-Polyprenyl-3-methyl-5-hydroxy-6-methoxy-1,4-benzoquinone. 2-Polyprenyl-3-methyl-6-methoxy-1,4-benzoquinone + Reduced acceptor + Oxygen <=> 2-Polyprenyl-3-methyl-5-hydroxy-6-methoxy-1,4-benzoquinone + Acceptor + H2O (R08775, EC 1.14.13.-). Catalysed by 3-demethoxyubiquinol 3-hydroxylase: coq7.
  Menaquinol => 2,3-Epoxymenaquinone. 2,3-Epoxymenaquinone + Gla protein + H2O <=> Menaquinol + Gla protein precursor + CO2 + Oxygen (R09991, EC 4.1.1.90). Catalysed by vitamin K-dependent gamma-carboxylase: ggcx.
  2,3-Epoxymenaquinone => Menaquinone. 2,3-Epoxymenaquinone + Dithiothreitol <=> Menaquinone + Oxidized dithiothreitol + H2O (R09992, EC 1.17.4.4). Catalysed by vitamin-K-epoxide reductase (warfarin-sensitive): vkorc1l1.
  L-Tyrosine => 3-(4-Hydroxyphenyl)pyruvate. L-Tyrosine + 2-Oxoglutarate <=> 3-(4-Hydroxyphenyl)pyruvate + L-Glutamate (R00734, EC 2.6.1.5). Catalysed by tyrosine aminotransferase: tat (103188097).
  3-(4-Hydroxyphenyl)pyruvate => Homogentisate. 3-(4-Hydroxyphenyl)pyruvate + Oxygen <=> Homogentisate + CO2 (R02521, EC 1.13.11.27). Catalysed by 4-hydroxyphenylpyruvate dioxygenase: hpda (103180495).
  2-Hexaprenyl-3-methyl-5-hydroxy-6-methoxy-1,4-benzoquinone => Ubiquinone. 2-Hexaprenyl-3-methyl-5-hydroxy-6-methoxy-1,4-benzoquinone + S-Adenosyl-L-methionine <=> Ubiquinone-6 + S-Adenosyl-L-homocysteine (R02175, EC 2.1.1.64). Catalysed by polyprenyldihydroxybenzoate methyltransferase / 3-demethylubiquinol 3-O-methyltransferase: coq3.
  S-Adenosyl-L-methionine + 3-Demethylubiquinone-9 <=> S-Adenosyl-L-homocysteine + Ubiquinone-9 (R07235, EC 2.1.1.64). Catalysed by polyprenyldihydroxybenzoate methyltransferase / 3-demethylubiquinol 3-O-methyltransferase: coq3.
  2-Polyprenyl-6-methoxyphenol + Oxygen <=> 2-Polyprenyl-6-methoxy-1,4-benzoquinone + H2O (R08773, EC 1.14.13.-). Catalysed by 4-hydroxy-3-polyprenylbenzoate 5-hydroxylase / 2-methoxy-6-polyprenylphenol 4-hydroxylase: coq6.
  2-Polyprenyl-6-methoxy-1,4-benzoquinone + S-Adenosyl-L-methionine <=> 2-Polyprenyl-3-methyl-6-methoxy-1,4-benzoquinone + S-Adenosyl-L-homocysteine (R08774). Catalysed by 2-methoxy-6-polyprenyl-1,4-benzoquinol methylase: coq5.

Compounds on the reference map, across all species:
L-Tyrosine; 4-Hydroxybenzoate; p-Coumaroyl-CoA; Chorismate; Geranyl diphosphate; Geranylgeranyl diphosphate; Ubiquinol; trans-Cinnamate; Homogentisate; 4-Coumarate; Menaquinone; Isochorismate; 3-(4-Hydroxyphenyl)pyruvate; Phylloquinone; alpha-Tocopherol; gamma-Tocopherol; 2-Succinylbenzoate; 4-Hydroxybenzoyl-CoA; 2-Succinylbenzoyl-CoA; Phylloquinol; 1,4-Dihydroxy-2-naphthoate; (R)-3-(4-Hydroxyphenyl)lactate; 4-(beta-D-Glucosyloxy)benzoate; all-trans-Nonaprenyl diphosphate; Phytyl diphosphate; 2-Polyprenylphenol; (1R,6R)-6-Hydroxy-2-succinylcyclohexa-2,4-diene-1-carboxylate; Menaquinol; all-trans-Polyprenyl diphosphate; 4-Hydroxy-3-polyprenylbenzoate; Vitamin K1 epoxide; Spirodilactone; Geranylhydroquinone; 2-Phytyl-1,4-naphthoquinone; delta-Tocopherol; beta-Tocopherol; alpha-Tocotrienol; beta-Tocotrienol; gamma-Tocotrienol; delta-Tocotrienol; 1,4-Dihydroxy-2-naphthoyl-CoA; 2-Methyl-6-phytylquinol; 2,3-Dimethyl-5-phytylquinol; 2-Succinyl-5-enolpyruvyl-6-hydroxy-3-cyclohexene-1-carboxylate; Plastoquinol-9; Futalosine; Dehypoxanthine futalosine; Cyclic dehypoxanthine futalosine; 1,4-Dihydroxy-6-naphthoate; Shikonin; 2-Polyprenyl-6-hydroxyphenol; 2-Polyprenyl-6-methoxyphenol; 3,4-Dihydroxy-5-polyprenylbenzoate; 3-Methoxy-4-hydroxy-5-polyprenylbenzoate; 2-Methyl-6-solanyl-1,4-benzoquinol; Geranyl-hydroxybenzoate; 3''-Hydroxy-geranylhydroquinone; Deoxyshikonin; Dihydroechinofuran; Dihydroshikonofuran; Demethylmenaquinol; 2-Methoxy-6-all-trans-polyprenyl-1,4-benzoquinol; 5-Methoxy-2-methyl-3-(all-trans-polyprenyl)benzene-1,4-diol; 2,3-Epoxymenaquinone; 6-Geranylgeranyl-2-methylbenzene-1,4-diol; 6-Geranylgeranyl-2,3-dimethylbenzene-1,4-diol; 3-[(1-Carboxyvinyl)oxy]benzoate; 6-Amino-6-deoxyfutalosine; Demethylphylloquinol; 3-Demethylubiquinol; 2-Carboxy-1,4-naphthoquinone

Modules complete in this genome:
  Ubiquinone biosynthesis, eukaryotes, 4-hydroxybenzoate + polyprenyl-PP => ubiquinone (M00128)

Related pathways:
  Oxidative phosphorylation; Phenylalanine, tyrosine and tryptophan biosynthesis; Terpenoid backbone biosynthesis
